MapMan bin: Carbohydrate metabolism > plastidial glycolysis > phosphoglycerate kinase
Species: Petunia axillaris
Database: MapMan bin assignment (PLAZA 5.0)
Identifier: 3.12.5
Parent bin: Carbohydrate metabolism > plastidial glycolysis

Genes assigned to this bin (1):
- Peaxi162Scf00452g00330
